# Lipopolysaccharide biosynthesis - Rhizobium indicum
KEGG pathway rii00540
Organism: Rhizobium indicum (Prokaryotes > Bacteria > Alphaproteobacteria > Rhizobium)
Projected from a reference pathway through KEGG orthologs, so not all of it need apply to this organism.
Class: Metabolism > Glycan biosynthesis and metabolism

Lipopolysaccharide (LPS) is the major component of the outer membrane of Gram-negative bacteria consisting of three domains: a hydrophobic anchor called lipid A, a non-repeating core oligosaccharide (OS) and a repetitive glycan polymer called O-antigen or O-polysaccharide (O-PS). The enzymes for the biosynthesis of lipid A are well conserved among Gram-negative bacterial species. The core OS connecting lipid A with O-antigen is divided into inner and outer parts. Five core types, K-12 and R1-R4, are identified in Escherichia coli, with the common inner part composed of Kdo (ketodeoxyoctulosonic acid) and Hep (heptose) residues and the outer part made of various sugar residues. O-antigen is the most variable part used for serotyping of pathogenic Escherichia coli, where about 170 types are known. All three domains are involved in toxicity, pathogenicity, antimicrobial resistance and other activities.

## KDO2-lipid A biosynthesis, Raetz pathway, LpxL-LpxM type (module M00060, partly present)
(1) UDP-N-acetyl-alpha-D-glucosamine => UDP-3-O-(3-hydroxytetradecanoyl)-N-acetylglucosamine. (3R)-3-Hydroxytetradecanoyl-[acyl-carrier protein] + UDP-N-acetyl-alpha-D-glucosamine <=> Acyl-carrier protein + UDP-3-O-(3-hydroxytetradecanoyl)-N-acetylglucosamine (R04567, EC 2.3.1.129). Catalysed by UDP-N-acetylglucosamine acyltransferase: lpxA (FFM53_002355).
(2) UDP-3-O-(3-hydroxytetradecanoyl)-N-acetylglucosamine => UDP-3-O-(3-hydroxytetradecanoyl)-D-glucosamine. UDP-3-O-(3-hydroxytetradecanoyl)-N-acetylglucosamine + H2O <=> UDP-3-O-(3-hydroxytetradecanoyl)-D-glucosamine + Acetate (R04587, EC 3.5.1.108). Catalysed by UDP-3-O-[3-hydroxymyristoyl] N-acetylglucosamine deacetylase: FFM53_020920.
(3) UDP-3-O-(3-hydroxytetradecanoyl)-D-glucosamine => UDP-2,3-bis(3-hydroxytetradecanoyl)glucosamine. UDP-3-O-(3-hydroxytetradecanoyl)-D-glucosamine + (3R)-3-Hydroxytetradecanoyl-[acyl-carrier protein] <=> UDP-2,3-bis(3-hydroxytetradecanoyl)glucosamine + Acyl-carrier protein (R04550, EC 2.3.1.191). Catalysed by UDP-3-O-[3-hydroxymyristoyl] glucosamine N-acyltransferase: lpxD (FFM53_002365).
(4) UDP-2,3-bis(3-hydroxytetradecanoyl)glucosamine => Lipid X. UDP-2,3-bis(3-hydroxytetradecanoyl)glucosamine + H2O <=> UMP + Lipid X (R04549, EC 3.6.1.54). Catalysed by UDP-2,3-diacylglucosamine hydrolase: FFM53_002350.
(5) UDP-2,3-bis(3-hydroxytetradecanoyl)glucosamine + Lipid X => Lipid A disaccharide. UDP-2,3-bis(3-hydroxytetradecanoyl)glucosamine + Lipid X <=> UDP + Lipid A disaccharide (R04606, EC 2.4.1.182). Catalysed by lipid-A-disaccharide synthase: lpxB (FFM53_002345).
(6) Lipid A disaccharide => 2,3,2'3'-Tetrakis(3-hydroxytetradecanoyl)-D-glucosaminyl-1,6-beta-D-glucosamine 1,4'-bisphosphate. ATP + Lipid A disaccharide <=> ADP + 2,3,2'3'-Tetrakis(3-hydroxytetradecanoyl)-D-glucosaminyl-1,6-beta-D-glucosamine 1,4'-bisphosphate (R04657, EC 2.7.1.130). Catalysed by tetraacyldisaccharide 4'-kinase: FFM53_008640.
(7) 2,3,2'3'-Tetrakis(3-hydroxytetradecanoyl)-D-glucosaminyl-1,6-beta-D-glucosamine 1,4'-bisphosphate => 3-Deoxy-D-manno-octulosonyl-lipid IV(A). 2,3,2'3'-Tetrakis(3-hydroxytetradecanoyl)-D-glucosaminyl-1,6-beta-D-glucosamine 1,4'-bisphosphate + CMP-3-deoxy-D-manno-octulosonate <=> 3-Deoxy-D-manno-octulosonyl-lipid IV(A) + CMP (R04658, EC 2.4.99.12). Catalysed by 3-deoxy-D-manno-octulosonic-acid transferase: waaA (FFM53_008650).
(8) 3-Deoxy-D-manno-octulosonyl-lipid IV(A) => KDO2-lipid IVA. 3-Deoxy-D-manno-octulosonyl-lipid IV(A) + CMP-3-deoxy-D-manno-octulosonate <=> KDO2-lipid IVA + CMP (R05074, EC 2.4.99.13). Catalysed by 3-deoxy-D-manno-octulosonic-acid transferase: waaA.
(9) KDO2-lipid IVA => Lauroyl-KDO2-lipid IV(A). Reaction R05146. No gene is listed for this step.
(10) Lauroyl-KDO2-lipid IV(A) => KDO2-lipid A. Reaction R05075. No gene is listed for this step.

## Further reactions
Lipid IVB => Deacyl-lipid IVB. Lipid IVB + H2O <=> Deacyl-lipid IVB + (R)-3-Hydroxymyristic acid (R12198, EC 3.1.1.-). Catalysed by lipid A 3-O-deacylase: FFM53_000490.
2,3,2'3'-Tetrakis(3-hydroxytetradecanoyl)-D-glucosaminyl-1,6-beta-D-glucosamine 1,4'-bisphosphate => Deacyl-lipid IVA. 2,3,2'3'-Tetrakis(3-hydroxytetradecanoyl)-D-glucosaminyl-1,6-beta-D-glucosamine 1,4'-bisphosphate + H2O <=> Deacyl-lipid IVA + (R)-3-Hydroxymyristic acid (R12199, EC 3.1.1.-). Catalysed by lipid A 3-O-deacylase: FFM53_000490.
3-Deoxy-D-manno-octulosonyl-lipid IV(A) + CMP-3-deoxy-D-manno-octulosonate <=> Di[3-deoxy-D-manno-octulosonyl]-lipid IV(A) + CMP (R06285, EC 2.4.99.13). Catalysed by 3-deoxy-D-manno-octulosonic-acid transferase: waaA.

## Other genes on the map
FFM53_023945: lipid
